One subsystem of AGORA2 Anaerococcus tetradius ATCC 35098, a genome-scale metabolic model of Anaerococcus tetradius ATCC 35098, version 2.01: 6 reactions.

- ATP + Cobinamide + proton <=> Adenosyl cobinamide + triphosphate(5-) in the cytosol. Cobinamide adenyltransferase (EC 2.5.1.17), no gene assigned.
- Adenosyl cobinamide + ATP => Adenosyl cobinamide phosphate + ADP + proton in the cytosol. Adenosyl cobinamide kinase (EC 2.7.1.156), no gene assigned.
- Adenosyl cobinamide phosphate + GTP + proton => Adenosine-GDP-cobinamide + Diphosphate in the cytosol. Adenosyl cobinamide phosphate guanyltransferase (EC 2.7.1.156), no gene assigned.
- Adenosine-GDP-cobinamide + N1-(alpha-D-ribosyl)-5,6-dimethylbenzimidazole => Adenosylcobalamin + GMP + proton in the cytosol. Adenosylcobalamin 5-phosphate synthase (EC 3.1.3.73), no gene assigned.
- 2 S-Adenosyl-L-methionine + Coproporphyrinogen III => 2 Carbon dioxide + 2 5-Deoxyadenosine + 2 L-methionine + Protoporphyrinogen IX in the cytosol. Oxygen Independent coproporphyrinogen-III oxidase (EC 1.3.99.22), no gene assigned.
- N1-(5-Phospho-alpha-D-ribosyl)-5,6-dimethylbenzimidazole + Water => hydrogenphosphate + N1-(alpha-D-ribosyl)-5,6-dimethylbenzimidazole in the cytosol. alpha-ribazole 5-phosphate phosphatase (EC 3.1.3.-), no gene assigned.

Subsystem: Vitamin B12 metabolism